# Tmem186
Organism: Rattus norvegicus (translated from human by orthology)
Evidence: text mining, prediction, high-throughput screens or automatic expansion of pathway diagrams; not curated as such by hand
Identifier: Q4KLZ1
Protein name: Transmembrane protein 186

Text-mined or predicted regulation:
1. Transcription factors without a cited paper, each regulates transcription of Tmem186: A0A8I5ZMQ8, Foxa1, Gata3, Hnf4a, Mitf [PAZAR, DoRothEA confidence D]; A6HTZ6, Myc, Sin3a [ENCODE-proximal]; Esr1 [HOCOMOCO, JASPAR, PAZAR, DoRothEA confidence C]